Glyoxylate cycle in Erysiphe necator

Class: Carbohydrate metabolism. Proteins placed by automatic annotation (unreviewed entries).

Sub-pathway: (S)-malate from isocitrate
Step 2 of 2: malate synthase (EC 2.3.3.9). Genes: EV44_g5179 (A0A0B1PBV6)
  glyoxylate + acetyl-CoA + H2O = (S)-malate + CoA + H(+) [RHEA:18181]
